# Lipid metabolism > lipid degradation > triacylglycerol lipase activities

Organism: Oryza sativa ssp. japonica
Source: MapMan bin assignment (PLAZA 5.0)

Lipid metabolism > lipid degradation > triacylglycerol lipase activities > monoacylglycerol lipase (7):
- LOC4327939 (caffeoylshikimate esterase)
- LOC4338545 (caffeoylshikimate esterase)
- LOC4343627 (caffeoylshikimate esterase)
- LOC4348060 (caffeoylshikimate esterase)
- LOC4349527 (caffeoylshikimate esterase)
- LOC4351238 (caffeoylshikimate esterase)
- LOC4351922 (caffeoylshikimate esterase)

Lipid metabolism > lipid degradation > triacylglycerol lipase activities > diacyl-/triacylglycerol lipase activities (11):
- LOC4337839 (triacylglycerol lipase OBL1)
- LOC4341600 (triacylglycerol lipase 2)
- LOC4346369 (triacylglycerol lipase 1)
- LOC107275667 (triacylglycerol lipase 2)
- LOC4337262 (triacylglycerol lipase OBL1)
- LOC4346120 (triacylglycerol lipase 2)
- LOC4334536 (triacylglycerol lipase SDP1)
- LOC4330842 (triacylglycerol lipase OBL1)
- LOC4340460 (triacylglycerol lipase OBL1)
- LOC4350695 (uncharacterized LOC4350695)
- LOC4327023 (triacylglycerol lipase SDP1)

Identifier: 5.7.1
Parent bin: Lipid metabolism > lipid degradation
Child terms with annotated genes: Lipid metabolism > lipid degradation > triacylglycerol lipase activities > monoacylglycerol lipase (7); Lipid metabolism > lipid degradation > triacylglycerol lipase activities > diacyl-/triacylglycerol lipase activities (11)
